Protein lipoylation via exogenous pathway in Pandion haliaetus

Class: Protein modification. Proteins placed by automatic annotation (unreviewed entries).

Sub-pathway: protein N(6)-(lipoyl)lysine from lipoate
Step 2 of 2: lipoyl amidotransferase (EC 2.3.1.200). Genes: Lipt1 (PANHAL_R05220, A0A7L2WQ50)
  N(6)-[(R)-lipoyl]-L-lysyl-[glycine-cleavage complex H protein] + L-lysyl-[lipoyl-carrier protein] = L-lysyl-[glycine-cleavage complex H protein] + N(6)-[(R)-lipoyl]-L-lysyl-[lipoyl-carrier protein] [RHEA:16413]
  (R)-lipoyl-5'-AMP + L-lysyl-[lipoyl-carrier protein] = N(6)-[(R)-lipoyl]-L-lysyl-[lipoyl-carrier protein] + AMP + 2 H(+) [RHEA:20473]
